Organism: Lichenicoccus roseus. Proteins placed by automatic annotation (unreviewed entries).

Sub-pathway: sn-glycerol 3-phosphate from glycerol
Step 1 of 1: glycerol kinase (EC 2.7.1.30). Genes: glpK (FE263_10210, A0A5R9JAN9)
  glycerol + ATP = sn-glycerol 3-phosphate + ADP + H(+) [RHEA:21644]

Pathway: glycerol degradation via glycerol kinase pathway (polyol metabolism) in Lichenicoccus roseus.
